Gngt1
Organism: Mus musculus (translated from human by orthology)
Identifier: Q61012
Protein name: Guanine nucleotide-binding protein G(T) subunit gamma-T1

Regulation collected from pathway and interaction resources:
Gnb1 (Guanine nucleotide-binding protein G(I)/G(S)/G(T) subunit beta-1) activates Gngt1 [Cui2007, DIP, HINT, HPRD, Lit-BM-17, SPIKE, Wang; PMID 8636150, 12782285, 25675501, 33633398, 33961781, 35501348, 19168127, 9789084, 10360181]
F2 (Prothrombin) acts on Gngt1 [ACSN, Wang; PMID 14652070, 15707890]
Fzd3 (Frizzled-3) activates Gngt1 [SIGNOR; PMID 17251915]
Smo (Protein smoothened) activates Gngt1 [SIGNOR; PMID 16885213]
Signalling regulators without a cited paper, each activates Gngt1: Aga, Akt1, Cxcl12, Pawr [Cui2007, Wang]; Arrb1, Cxcr4, F2rl3, Grk4, Prkacb, Prkar1a, Prkar1b, Prkar2a, Prkar2b, Prkca, Prkcb [Wang]
E2f4 (Transcription factor E2F4) regulates transcription of Gngt1 [HTRIdb; PMID 17531812]
Binding partners, no direction known: Agtr2 [Cui2007, Wang]; Ccr3 [Cui2007, Wang]; Gna12 [Cui2007, Wang]; Gna13 [Cui2007, Wang]; Gnai1 [Cui2007, HINT, Wang; PMID 33633398]; Gnaq [Cui2007, Wang]; Gnb2 [HINT, HPRD; PMID 33961781, 8636150]; Gnb3 [DIP, HINT; PMID 8636150, 33961781]; Prb1a [Cui2007, Wang]; Prb1c [Cui2007, Wang]; Prp2 [Cui2007, Wang]; S1pr1 [Cui2007, Wang]